Carbohydrate-active enzymes of one genome, by CAZy family (locus or protein name [GenBank protein]).
Glycoside Hydrolases (GH) in 28 proteins; GlycosylTransferases (GT) in 28 proteins; Polysaccharide Lyases (PL) in 4 proteins; Carbohydrate Esterases (CE) in 2 proteins; Carbohydrate-Binding Modules (CBM) in 8 proteins

GH1 (1): ACUJFK_01490 [YAF14990.1]
GH3 (3): ACUJFK_01520 [YAF14996.1]; ACUJFK_17395 [YAF14607.1]; ACUJFK_16905 [YAF14515.1]
GH13 (5): ACUJFK_08980 (GlgX) [YAF16395.1]; ACUJFK_02455 [YAF15175.1]; ACUJFK_02420 [YAF15168.1]; ACUJFK_03520 [YAF15378.1]; ACUJFK_02430 [YAF15170.1]
GH16 (2): ACUJFK_01485 [YAF14989.1]; ACUJFK_01510 [YAF14994.1]
GH23 (3): ACUJFK_06605 [YAF15957.1]; ACUJFK_15465 (MltF) [YAF14242.1]; ACUJFK_01030 [YAF14900.1]
GH23+CBM50+CBM50 (1): ACUJFK_06345 [YAF15908.1]
GH24 (1): ACUJFK_13425 [YAF13870.1]
GH30 (1): ACUJFK_17400 [YAF14608.1]
GH31 (1): ACUJFK_02425 [YAF15169.1]
GH57 (1): ACUJFK_13105 [YAF13809.1]
GH73 (1): ACUJFK_13160 (FlgJ) [YAF13820.1]
GH77 (2): ACUJFK_02385 (MalQ) [YAF15162.1]; ACUJFK_08970 (MalQ) [YAF16393.1]
GH103 (1): ACUJFK_06765 [YAF15986.1]
GH171 (1): ACUJFK_16925 [YAF14518.1]
GHnc (3): ACUJFK_13975 [YAF13971.1]; ACUJFK_14080 [YAF13991.1]; ACUJFK_08895 [YAF16378.1]
GT1 (1): ACUJFK_07925 [YAF16196.1]
GT2 (4): ACUJFK_07470 [YAF16113.1]; ACUJFK_07155 [YAF16054.1]; ACUJFK_11685 [YAF13544.1]; ACUJFK_07420 [YAF16103.1]
GT4 (6): ACUJFK_12055 [YAF13611.1]; ACUJFK_07445 [YAF16108.1]; ACUJFK_07460 (fragment) [YAF16111.1]; ACUJFK_11695 [YAF13546.1]; ACUJFK_03065 [YAF15290.1]; ACUJFK_07435 [YAF16106.1]
GT5 (1): ACUJFK_10020 [YAF13234.1]
GT19 (1): ACUJFK_05925 (LpxB) [YAF15833.1]
GT25 (1): ACUJFK_03060 [YAF15289.1]
GT26 (1): ACUJFK_11690 [YAF13545.1]
GT28 (1): ACUJFK_03430 (MurG) [YAF15360.1]
GT30 (1): ACUJFK_03070 (WaaA) [YAF15291.1]
GT35 (1): ACUJFK_09240 [YAF13092.1]
GT51 (3): ACUJFK_15825 [YAF14311.1]; ACUJFK_04915 (MrcB) [YAF15645.1]; ACUJFK_16550 (MtgA) [YAF14446.1]
GT56 (1): ACUJFK_12095 [YAF13618.1]
GT104 (1): ACUJFK_11225 (EarP) [YAF13459.1]
GT119 (2): ACUJFK_14875 (RodA) [YAF14134.1]; ACUJFK_03425 (FtsW) [YAF15359.1]
GTnc (3): ACUJFK_07410 [YAF16101.1]; ACUJFK_08725 [YAF16345.1]; ACUJFK_07495 [YAF16118.1]
PL6 (1): ACUJFK_17275 [YAF14584.1]
PL7 (1): ACUJFK_17245 [YAF16506.1]
PL17 (1): ACUJFK_17270 [YAF16507.1]
CE9 (1): ACUJFK_07330 (NagA) [YAF16087.1]
CE11 (1): ACUJFK_03460 (LpxC) [YAF15366.1]
CBM32+PL7 (1): ACUJFK_17230 [YAF14578.1]
CBM48+GH13 (1): ACUJFK_08975 (GlgB) [YAF16394.1]
CBM50 (4): ACUJFK_00995 [YAF14893.1]; ACUJFK_05285 [YAF15719.1]; ACUJFK_02810 [YAF15240.1]; ACUJFK_04660 [YAF15594.1]
CBMnc (1): ACUJFK_08780 [YAF16356.1]

Name of this entry: Alishewanella sp. HL-SH06.